A KEGG organism pathway
Organism: Salinivibrio sp. YCSC6 (Prokaryotes > Bacteria > other Gammaproteobacteria > Salinivibrio)
The steps and any description are KEGG's general ones. This genome's genes are matched to them by orthology.

Reaction sequence 1:
Step 1: D-Erythrose 4-phosphate <=> 4-Phospho-D-erythronate. D-Erythrose 4-phosphate + NAD+ + H2O <=> 4-Phospho-D-erythronate + NADH + H+ (R01825, EC 1.2.1.72). Catalysed by D-erythrose 4-phosphate dehydrogenase: E8E00_01835.
Step 2: 4-Phospho-D-erythronate <=> 2-Oxo-3-hydroxy-4-phosphobutanoate. 4-Phospho-D-erythronate + NAD+ <=> 2-Oxo-3-hydroxy-4-phosphobutanoate + NADH + H+ (R04210, EC 1.1.1.290). Catalysed by erythronate-4-phosphate dehydrogenase: pdxB (E8E00_03325).
Step 3: 2-Oxo-3-hydroxy-4-phosphobutanoate <=> O-Phospho-4-hydroxy-L-threonine. O-Phospho-4-hydroxy-L-threonine + 2-Oxoglutarate <=> 2-Oxo-3-hydroxy-4-phosphobutanoate + L-Glutamate (R05085, EC 2.6.1.52). Catalysed by phosphoserine aminotransferase: serC (E8E00_08400).
Step 4: O-Phospho-4-hydroxy-L-threonine => 2-Amino-3-oxo-4-phosphonooxybutyrate. O-Phospho-4-hydroxy-L-threonine + NAD+ <=> 2-Amino-3-oxo-4-phosphonooxybutyrate + NADH + H+ (R05681, EC 1.1.1.262). Catalysed by 4-hydroxythreonine-4-phosphate dehydrogenase: pdxA (E8E00_01405).
Step 5: 2-Amino-3-oxo-4-phosphonooxybutyrate => 3-Amino-2-oxopropyl phosphate. 2-Amino-3-oxo-4-phosphonooxybutyrate <=> 3-Amino-2-oxopropyl phosphate + CO2 (R07406, EC 1.1.1.262). Catalysed by 4-hydroxythreonine-4-phosphate dehydrogenase: pdxA.
Step 6: 3-Amino-2-oxopropyl phosphate => Pyridoxine phosphate. 3-Amino-2-oxopropyl phosphate + 1-Deoxy-D-xylulose 5-phosphate <=> Pyridoxine phosphate + Orthophosphate + 2 H2O (R05838, EC 2.6.99.2). Catalysed by pyridoxine 5-phosphate synthase: pdxJ (E8E00_10750).
Step 7: Pyridoxine phosphate => Pyridoxal phosphate. Pyridoxine phosphate + Oxygen <=> Hydrogen peroxide + Pyridoxal phosphate (R00278, EC 1.4.3.5). Catalysed by pyridoxamine 5'-phosphate oxidase: pdxH (E8E00_16015).

Further reactions:
* O-Phospho-4-hydroxy-L-threonine => 4-Hydroxy-L-threonine. O-Phospho-4-hydroxy-L-threonine + H2O <=> 4-Hydroxy-L-threonine + Orthophosphate (R05086, EC 4.2.3.1). Catalysed by threonine synthase: thrC (E8E00_10920).
* Pyridoxine <=> Pyridoxal. Pyridoxine + Oxygen <=> Pyridoxal + Hydrogen peroxide (R01711, EC 1.4.3.5). Catalysed by pyridoxamine 5'-phosphate oxidase: pdxH.
* Pyridoxamine phosphate => Pyridoxal phosphate. Pyridoxamine phosphate + H2O + Oxygen <=> Pyridoxal phosphate + Ammonia + Hydrogen peroxide (R00277, EC 1.4.3.5). Catalysed by pyridoxamine 5'-phosphate oxidase: pdxH.
* Pyridoxamine <=> Pyridoxal. Pyridoxamine + H2O + Oxygen <=> Pyridoxal + Ammonia + Hydrogen peroxide (R01710, EC 1.4.3.5). Catalysed by pyridoxamine 5'-phosphate oxidase: pdxH.

The pathway described above: Vitamin B6 metabolism - Salinivibrio sp. YCSC6
KEGG pathway saly00750
Class: Metabolism > Metabolism of cofactors and vitamins

Modules complete in this genome:
* Pyridoxal phosphate biosynthesis, erythrose-4P => pyridoxal-P (M00124)
